Organism: Carica papaya
Source: MapMan bin assignment (PLAZA 5.0)

Genes assigned to this bin (2):
- Cpa.g.sc66.32
- Cpa.g.sc6.270

MapMan bin: Vesicle trafficking > post-Golgi trafficking > vacuolar protein sorting > storage vacuole sorting receptor (RMR)
Identifier: 22.3.3.2
Parent bin: Vesicle trafficking > post-Golgi trafficking > vacuolar protein sorting
